Pathway: Vitamin B6 metabolism - Actinomyces sp. Chiba101
KEGG pathway actc00750
Organism: Actinomyces sp. Chiba101 (Prokaryotes > Bacteria > Actinomycetota > Actinomyces)
Genes are placed on KEGG's reference pathway by orthology. The organism may not use every step.
Class: Metabolism > Metabolism of cofactors and vitamins

Reactions:
* 2-Oxo-3-hydroxy-4-phosphobutanoate <=> O-Phospho-4-hydroxy-L-threonine. O-Phospho-4-hydroxy-L-threonine + 2-Oxoglutarate <=> 2-Oxo-3-hydroxy-4-phosphobutanoate + L-Glutamate (R05085, EC 2.6.1.52). Catalysed by phosphoserine aminotransferase: CHIBA101_2400.
* D-Ribose 5-phosphate + D-Glyceraldehyde 3-phosphate + L-Glutamine => Pyridoxal phosphate. D-Ribose 5-phosphate + D-Glyceraldehyde 3-phosphate + L-Glutamine <=> Pyridoxal phosphate + L-Glutamate + 3 H2O + Orthophosphate (R10089, EC 4.3.3.6). Catalysed by pyridoxal 5'-phosphate synthase pdxS subunit: CHIBA101_1188; pyridoxal 5'-phosphate synthase pdxT subunit: CHIBA101_1189.
* O-Phospho-4-hydroxy-L-threonine => 4-Hydroxy-L-threonine. O-Phospho-4-hydroxy-L-threonine + H2O <=> 4-Hydroxy-L-threonine + Orthophosphate (R05086, EC 4.2.3.1). Catalysed by threonine synthase: CHIBA101_2412.
* Pyridoxal => Pyridoxal phosphate. ATP + Pyridoxal <=> ADP + Pyridoxal phosphate (R00174, EC 2.7.1.35). Catalysed by pyridoxine kinase: CHIBA101_2358.
* Pyridoxine => Pyridoxine phosphate. ATP + Pyridoxine <=> ADP + Pyridoxine phosphate (R01909, EC 2.7.1.35). Catalysed by pyridoxine kinase: CHIBA101_2358.
* Pyridoxamine => Pyridoxamine phosphate. ATP + Pyridoxamine <=> ADP + Pyridoxamine phosphate (R02493, EC 2.7.1.35). Catalysed by pyridoxine kinase: CHIBA101_2358.

Modules complete in this genome:
* Pyridoxal phosphate biosynthesis, R5P + glyceraldehyde-3P + glutamine => pyridoxal-P (M00916)
